7962 (GEMsforTrophicLevels): Acyl-CoA hydrolysis
Organism: Cyprinus carpio
64 reactions and 10 genes.

1. HMR_0154, EC 3.1.2.2
   H2O + propanoyl-CoA => CoA + H+ + propanoate  (cytosol)
   Genes: ENSCCRG00000000203 or ENSCCRG00000000265 or ENSCCRG00000017567 or acot9.2 or ENSCCRG00000020323 or ENSCCRG00000021069 or ENSCCRG00000024829 or ENSCCRG00000040945 or ENSCCRG00000046875
   Evidence: PMID 11013297

2. HMR_0189, EC 3.1.2.2
   H2O + lauroyl-CoA => CoA + H+ + lauric acid  (cytosol)
   Genes: ENSCCRG00000000203 or ENSCCRG00000000265 or ENSCCRG00000024829 or ENSCCRG00000040945 or ENSCCRG00000046875

3. Palmitoyl Coenzyme A Hydrolase, EC 3.1.2.2
   H2O + tridecanoyl-CoA => CoA + H+ + tridecylic acid  (cytosol)
   Genes: ENSCCRG00000000203 or ENSCCRG00000000265 or ENSCCRG00000024829 or ENSCCRG00000040945 or ENSCCRG00000046875

4. HMR_0197, EC 3.1.2.2
   H2O + myristoyl-CoA => CoA + H+ + myristic acid  (cytosol)
   Genes: ENSCCRG00000000203 or ENSCCRG00000000265 or ENSCCRG00000024829 or ENSCCRG00000040945 or ENSCCRG00000046875

5. Palmitoyl Coenzyme A Hydrolase, EC 3.1.2.2
   (9E)-tetradecenoyl-CoA + H2O => (9E)-tetradecenoic acid + CoA + H+  (cytosol)
   Genes: ENSCCRG00000000203 or ENSCCRG00000000265 or ENSCCRG00000024829 or ENSCCRG00000040945 or ENSCCRG00000046875

6. Palmitoyl Coenzyme A Hydrolase, EC 3.1.2.2
   (7Z)-tetradecenoyl-CoA + H2O => (7Z)-tetradecenoic acid + CoA + H+  (cytosol)
   Genes: ENSCCRG00000000203 or ENSCCRG00000000265 or ENSCCRG00000024829 or ENSCCRG00000040945 or ENSCCRG00000046875

7. Palmitoyl Coenzyme A Hydrolase, EC 3.1.2.2
   5-tetradecenoyl-CoA + H2O => CoA + H+ + physeteric acid  (cytosol)
   Genes: ENSCCRG00000000203 or ENSCCRG00000000265 or ENSCCRG00000024829 or ENSCCRG00000040945 or ENSCCRG00000046875

8. Palmitoyl Coenzyme A Hydrolase, EC 3.1.2.2
   H2O + pentadecanoyl-CoA => CoA + H+ + pentadecylic acid  (cytosol)
   Genes: ENSCCRG00000000203 or ENSCCRG00000000265 or ENSCCRG00000024829 or ENSCCRG00000040945 or ENSCCRG00000046875

9. HMR_0223, EC 3.1.2.2
   H2O + palmitoyl-CoA => CoA + H+ + palmitate  (cytosol)
   Genes: ENSCCRG00000000203 or ENSCCRG00000000265 or ENSCCRG00000024829 or ENSCCRG00000040945 or ENSCCRG00000046875

10. HMR_0230, EC 3.1.2.2
   H2O + palmitoleoyl-CoA => CoA + H+ + palmitolate  (cytosol)
   Genes: ENSCCRG00000000203 or ENSCCRG00000000265 or ENSCCRG00000024829 or ENSCCRG00000040945 or ENSCCRG00000046875

11. Palmitoyl Coenzyme A Hydrolase, EC 3.1.2.2
   7-hexadecenoyl-CoA + H2O => 7-palmitoleic acid + CoA + H+  (cytosol)
   Genes: ENSCCRG00000000203 or ENSCCRG00000000265 or ENSCCRG00000024829 or ENSCCRG00000040945 or ENSCCRG00000046875

12. Palmitoyl Coenzyme A Hydrolase, EC 3.1.2.2
   H2O + heptadecanoyl-CoA => CoA + H+ + margaric acid  (cytosol)
   Genes: ENSCCRG00000000203 or ENSCCRG00000000265 or ENSCCRG00000024829 or ENSCCRG00000040945 or ENSCCRG00000046875

13. Palmitoyl Coenzyme A Hydrolase, EC 3.1.2.2
   (10Z)-heptadecenoyl-CoA + H2O => (10Z)-heptadecenoic acid + CoA + H+  (cytosol)
   Genes: ENSCCRG00000000203 or ENSCCRG00000000265 or ENSCCRG00000024829 or ENSCCRG00000040945 or ENSCCRG00000046875

14. Palmitoyl Coenzyme A Hydrolase, EC 3.1.2.2
   9-heptadecenoyl-CoA + H2O => 9-heptadecylenic acid + CoA + H+  (cytosol)
   Genes: ENSCCRG00000000203 or ENSCCRG00000000265 or ENSCCRG00000024829 or ENSCCRG00000040945 or ENSCCRG00000046875

15. HMR_0250, EC 3.1.2.2
   H2O + stearoyl-CoA => CoA + H+ + stearate  (cytosol)
   Genes: ENSCCRG00000000203 or ENSCCRG00000000265 or ENSCCRG00000024829 or ENSCCRG00000040945 or ENSCCRG00000046875
   Evidence: PMID 10092594, 9153233, 16103133, 16940157, 10578051

16. Palmitoyl Coenzyme A Hydrolase, EC 3.1.2.2
   (13Z)-octadecenoyl-CoA + H2O => (13Z)-octadecenoic acid + CoA + H+  (cytosol)
   Genes: ENSCCRG00000000203 or ENSCCRG00000000265 or ENSCCRG00000024829 or ENSCCRG00000040945 or ENSCCRG00000046875

17. Palmitoyl Coenzyme A Hydrolase, EC 3.1.2.2
   cis-vaccenoyl-CoA + H2O => cis-vaccenic acid + CoA + H+  (cytosol)
   Genes: ENSCCRG00000000203 or ENSCCRG00000000265 or ENSCCRG00000024829 or ENSCCRG00000040945 or ENSCCRG00000046875

18. HMR_0264, EC 3.1.2.2
   H2O + oleoyl-CoA => CoA + H+ + oleate  (cytosol)
   Genes: ENSCCRG00000000203 or ENSCCRG00000000265 or ENSCCRG00000024829 or ENSCCRG00000040945 or ENSCCRG00000046875

19. Palmitoyl Coenzyme A Hydrolase, EC 3.1.2.2
   (9E)-octadecenoyl-CoA + H2O => CoA + elaidate + H+  (cytosol)
   Genes: ENSCCRG00000000203 or ENSCCRG00000000265 or ENSCCRG00000024829 or ENSCCRG00000040945 or ENSCCRG00000046875

20. Palmitoyl Coenzyme A Hydrolase, EC 3.1.2.2
   (7Z)-octadecenoyl-CoA + H2O => (7Z)-octadecenoic acid + CoA + H+  (cytosol)
   Genes: ENSCCRG00000000203 or ENSCCRG00000000265 or ENSCCRG00000024829 or ENSCCRG00000040945 or ENSCCRG00000046875

21. Palmitoyl Coenzyme A Hydrolase, EC 3.1.2.2
   (6Z,9Z)-octadecadienoyl-CoA + H2O => (6Z,9Z)-octadecadienoic acid + CoA + H+  (cytosol)
   Genes: ENSCCRG00000000203 or ENSCCRG00000000265 or ENSCCRG00000024829 or ENSCCRG00000040945 or ENSCCRG00000046875

22. Palmitoyl Coenzyme A Hydrolase, EC 3.1.2.2
   H2O + nonadecanoyl-CoA => CoA + H+ + nonadecylic acid  (cytosol)
   Genes: ENSCCRG00000000203 or ENSCCRG00000000265 or ENSCCRG00000024829 or ENSCCRG00000040945 or ENSCCRG00000046875

23. HMR_0284, EC 3.1.2.2
   eicosanoyl-CoA + H2O => CoA + eicosanoate + H+  (cytosol)
   Genes: ENSCCRG00000000203 or ENSCCRG00000000265 or ENSCCRG00000024829 or ENSCCRG00000040945 or ENSCCRG00000046875
   Evidence: PMID 10092594, 9153233, 16103133, 16940157, 10578051

24. Palmitoyl Coenzyme A Hydrolase, EC 3.1.2.2
   (13Z)-eicosenoyl-CoA + H2O => (13Z)-eicosenoic acid + CoA + H+  (cytosol)
   Genes: ENSCCRG00000000203 or ENSCCRG00000000265 or ENSCCRG00000024829 or ENSCCRG00000040945 or ENSCCRG00000046875

25. HMR_0294, EC 3.1.2.2
   (11Z)-eicosenoyl-CoA + H2O => cis-gondoic acid + CoA + H+  (cytosol)
   Genes: ENSCCRG00000000203 or ENSCCRG00000000265 or ENSCCRG00000024829 or ENSCCRG00000040945 or ENSCCRG00000046875

26. Palmitoyl Coenzyme A Hydrolase, EC 3.1.2.2
   9-eicosenoyl-CoA + H2O => 9-eicosenoic acid + CoA + H+  (cytosol)
   Genes: ENSCCRG00000000203 or ENSCCRG00000000265 or ENSCCRG00000024829 or ENSCCRG00000040945 or ENSCCRG00000046875

27. Palmitoyl Coenzyme A Hydrolase, EC 3.1.2.2
   (8Z,11Z)-eicosadienoyl-CoA + H2O => 8,11-eicosadienoic acid + CoA + H+  (cytosol)
   Genes: ENSCCRG00000000203 or ENSCCRG00000000265 or ENSCCRG00000024829 or ENSCCRG00000040945 or ENSCCRG00000046875

28. Palmitoyl Coenzyme A Hydrolase, EC 3.1.2.2
   (5Z,8Z,11Z)-eicosatrienoyl-CoA + H2O => CoA + H+ + mead acid  (cytosol)
   Genes: ENSCCRG00000000203 or ENSCCRG00000000265 or ENSCCRG00000024829 or ENSCCRG00000040945 or ENSCCRG00000046875

29. Palmitoyl Coenzyme A Hydrolase, EC 3.1.2.2
   H2O + heneicosanoyl-CoA => CoA + H+ + henicosanoic acid  (cytosol)
   Genes: ENSCCRG00000000203 or ENSCCRG00000000265 or ENSCCRG00000024829 or ENSCCRG00000040945 or ENSCCRG00000046875

30. HMR_0314, EC 3.1.2.2
   docosanoyl-CoA + H2O => behenic acid + CoA + H+  (cytosol)
   Genes: ENSCCRG00000000203 or ENSCCRG00000000265 or ENSCCRG00000024829 or ENSCCRG00000040945 or ENSCCRG00000046875
   Evidence: PMID 10092594, 9153233, 16103133, 16940157, 10578051

31. HMR_0320, EC 3.1.2.2
   (13Z)-docosenoyl-CoA + H2O => cis-erucic acid + CoA + H+  (cytosol)
   Genes: ENSCCRG00000000203 or ENSCCRG00000000265 or ENSCCRG00000024829 or ENSCCRG00000040945 or ENSCCRG00000046875

32. Palmitoyl Coenzyme A Hydrolase, EC 3.1.2.2
   (11Z)-docosenoyl-CoA + H2O => cis-cetoleic acid + CoA + H+  (cytosol)
   Genes: ENSCCRG00000000203 or ENSCCRG00000000265 or ENSCCRG00000024829 or ENSCCRG00000040945 or ENSCCRG00000046875

33. Palmitoyl Coenzyme A Hydrolase, EC 3.1.2.2
   H2O + tricosanoyl-CoA => CoA + H+ + tricosanoic acid  (cytosol)
   Genes: ENSCCRG00000000203 or ENSCCRG00000000265 or ENSCCRG00000024829 or ENSCCRG00000040945 or ENSCCRG00000046875

34. HMR_0332, EC 3.1.2.2
   H2O + tetracosanoyl-CoA => CoA + H+ + lignocerate  (cytosol)
   Genes: ENSCCRG00000000203 or ENSCCRG00000000265 or ENSCCRG00000024829 or ENSCCRG00000040945 or ENSCCRG00000046875
   Evidence: PMID 10092594, 9153233, 16103133, 16940157, 10578051

35. HMR_0338, EC 3.1.2.2
   (15Z)-tetracosenoyl-CoA + H2O => CoA + H+ + nervonic acid  (cytosol)
   Genes: ENSCCRG00000000203 or ENSCCRG00000000265 or ENSCCRG00000024829 or ENSCCRG00000040945 or ENSCCRG00000046875

36. HMR_0342, EC 3.1.2.2
   H2O + hexacosanoyl-CoA => cerotic acid + CoA + H+  (cytosol)
   Genes: ENSCCRG00000000203 or ENSCCRG00000000265 or ENSCCRG00000024829 or ENSCCRG00000040945 or ENSCCRG00000046875

37. Palmitoyl Coenzyme A Hydrolase, EC 3.1.2.2
   H2O + hexacosenoyl-CoA => CoA + H+ + ximenic acid  (cytosol)
   Genes: ENSCCRG00000000203 or ENSCCRG00000000265 or ENSCCRG00000024829 or ENSCCRG00000040945 or ENSCCRG00000046875

38. HMR_0350, EC 3.1.2.2
   H2O + linolenoyl-CoA => CoA + H+ + linolenate  (cytosol)
   Genes: ENSCCRG00000000203 or ENSCCRG00000000265 or ENSCCRG00000024829 or ENSCCRG00000040945 or ENSCCRG00000046875

39. Palmitoyl Coenzyme A Hydrolase, EC 3.1.2.2
   (6Z,9Z,12Z,15Z)-octadecatetraenoyl-CoA + H2O => CoA + H+ + stearidonic acid  (cytosol)
   Genes: ENSCCRG00000000203 or ENSCCRG00000000265 or ENSCCRG00000024829 or ENSCCRG00000040945 or ENSCCRG00000046875

40. Palmitoyl Coenzyme A Hydrolase, EC 3.1.2.2
   (8Z,11Z,14Z,17Z)-eicosatetraenoyl-CoA + H2O => CoA + H+ + omega-3-arachidonic acid  (cytosol)
   Genes: ENSCCRG00000000203 or ENSCCRG00000000265 or ENSCCRG00000024829 or ENSCCRG00000040945 or ENSCCRG00000046875

41. Palmitoyl Coenzyme A Hydrolase, EC 3.1.2.2
   (5Z,8Z,11Z,14Z,17Z)-eicosapentaenoyl-CoA + H2O => CoA + EPA + H+  (cytosol)
   Genes: ENSCCRG00000000203 or ENSCCRG00000000265 or ENSCCRG00000024829 or ENSCCRG00000040945 or ENSCCRG00000046875

42. Palmitoyl Coenzyme A Hydrolase, EC 3.1.2.2
   (7Z,10Z,13Z,16Z,19Z)-docosapentaenoyl-CoA + H2O => CoA + DPA + H+  (cytosol)
   Genes: ENSCCRG00000000203 or ENSCCRG00000000265 or ENSCCRG00000024829 or ENSCCRG00000040945 or ENSCCRG00000046875

43. Palmitoyl Coenzyme A Hydrolase, EC 3.1.2.2
   (9Z,12Z,15Z,18Z,21Z)-tetracosapentaenoyl-CoA + H2O => (9Z,12Z,15Z,18Z,21Z)-TPA + CoA + H+  (cytosol)
   Genes: ENSCCRG00000000203 or ENSCCRG00000000265 or ENSCCRG00000024829 or ENSCCRG00000040945 or ENSCCRG00000046875

44. Palmitoyl Coenzyme A Hydrolase, EC 3.1.2.2
   (6Z,9Z,12Z,15Z,18Z,21Z)-tetracosahexaenoyl-CoA + H2O => (6Z,9Z,12Z,15Z,18Z,21Z)-THA + CoA + H+  (cytosol)
   Genes: ENSCCRG00000000203 or ENSCCRG00000000265 or ENSCCRG00000024829 or ENSCCRG00000040945 or ENSCCRG00000046875

45. Palmitoyl Coenzyme A Hydrolase, EC 3.1.2.2
   (4Z,7Z,10Z,13Z,16Z,19Z)-docosahexaenoyl-CoA + H2O => CoA + DHA + H+  (cytosol)
   Genes: ENSCCRG00000000203 or ENSCCRG00000000265 or ENSCCRG00000024829 or ENSCCRG00000040945 or ENSCCRG00000046875

46. Palmitoyl Coenzyme A Hydrolase, EC 3.1.2.2
   (11Z,14Z,17Z)-eicosatrienoyl-CoA + H2O => (11Z,14Z,17Z)-eicosatrienoic acid + CoA + H+  (cytosol)
   Genes: ENSCCRG00000000203 or ENSCCRG00000000265 or ENSCCRG00000024829 or ENSCCRG00000040945 or ENSCCRG00000046875

47. Palmitoyl Coenzyme A Hydrolase, EC 3.1.2.2
   13,16,19-docosatrienoyl-CoA + H2O => 13,16,19-docosatrienoic acid + CoA + H+  (cytosol)
   Genes: ENSCCRG00000000203 or ENSCCRG00000000265 or ENSCCRG00000024829 or ENSCCRG00000040945 or ENSCCRG00000046875

48. Palmitoyl Coenzyme A Hydrolase, EC 3.1.2.2
   10,13,16,19-docosatetraenoyl-CoA + H2O => 10,13,16,19-docosatetraenoic acid + CoA + H+  (cytosol)
   Genes: ENSCCRG00000000203 or ENSCCRG00000000265 or ENSCCRG00000024829 or ENSCCRG00000040945 or ENSCCRG00000046875

49. Palmitoyl Coenzyme A Hydrolase, EC 3.1.2.2
   12,15,18,21-tetracosatetraenoyl-CoA + H2O => 12,15,18,21-tetracosatetraenoic acid + CoA + H+  (cytosol)
   Genes: ENSCCRG00000000203 or ENSCCRG00000000265 or ENSCCRG00000024829 or ENSCCRG00000040945 or ENSCCRG00000046875

50. HMR_0398, EC 3.1.2.2
   H2O + linoleoyl-CoA => CoA + H+ + linoleate  (cytosol)
   Genes: ENSCCRG00000000203 or ENSCCRG00000000265 or ENSCCRG00000024829 or ENSCCRG00000040945 or ENSCCRG00000046875

51. HMR_0402, EC 3.1.2.2
   gamma-linolenoyl-CoA + H2O => CoA + gamma-linolenate + H+  (cytosol)
   Genes: ENSCCRG00000000203 or ENSCCRG00000000265 or ENSCCRG00000024829 or ENSCCRG00000040945 or ENSCCRG00000046875

52. Palmitoyl Coenzyme A Hydrolase, EC 3.1.2.2
   dihomo-gamma-linolenoyl-CoA + H2O => CoA + dihomo-gamma-linolenate + H+  (cytosol)
   Genes: ENSCCRG00000000203 or ENSCCRG00000000265 or ENSCCRG00000024829 or ENSCCRG00000040945 or ENSCCRG00000046875

53. Palmitoyl Coenzyme A Hydrolase, EC 3.1.2.2
   arachidonyl-CoA + H2O => arachidonate + CoA + H+  (cytosol)
   Genes: ENSCCRG00000000203 or ENSCCRG00000000265 or ENSCCRG00000024829 or ENSCCRG00000040945 or ENSCCRG00000046875

54. Palmitoyl Coenzyme A Hydrolase, EC 3.1.2.2
   (7Z,10Z,13Z,16Z)-docosatetraenoyl-CoA + H2O => adrenic acid + CoA + H+  (cytosol)
   Genes: ENSCCRG00000000203 or ENSCCRG00000000265 or ENSCCRG00000024829 or ENSCCRG00000040945 or ENSCCRG00000046875

55. Palmitoyl Coenzyme A Hydrolase, EC 3.1.2.2
   (9Z,12Z,15Z,18Z)-tetracosatetraenoyl-CoA + H2O => (9Z,12Z,15Z,18Z)-TTA + CoA + H+  (cytosol)
   Genes: ENSCCRG00000000203 or ENSCCRG00000000265 or ENSCCRG00000024829 or ENSCCRG00000040945 or ENSCCRG00000046875

56. Palmitoyl Coenzyme A Hydrolase, EC 3.1.2.2
   (6Z,9Z,12Z,15Z,18Z)-tetracosapentaenoyl-CoA + H2O => (6Z,9Z,12Z,15Z,18Z)-TPA + CoA + H+  (cytosol)
   Genes: ENSCCRG00000000203 or ENSCCRG00000000265 or ENSCCRG00000024829 or ENSCCRG00000040945 or ENSCCRG00000046875

57. Palmitoyl Coenzyme A Hydrolase, EC 3.1.2.2
   (4Z,7Z,10Z,13Z,16Z)-docosapentaenoyl-CoA + H2O => (4Z,7Z,10Z,13Z,16Z)-DPA + CoA + H+  (cytosol)
   Genes: ENSCCRG00000000203 or ENSCCRG00000000265 or ENSCCRG00000024829 or ENSCCRG00000040945 or ENSCCRG00000046875

58. Palmitoyl Coenzyme A Hydrolase, EC 3.1.2.2
   (11Z,14Z)-eicosadienoyl-CoA + H2O => (11Z,14Z)-eicosadienoic acid + CoA + H+  (cytosol)
   Genes: ENSCCRG00000000203 or ENSCCRG00000000265 or ENSCCRG00000024829 or ENSCCRG00000040945 or ENSCCRG00000046875

59. Palmitoyl Coenzyme A Hydrolase, EC 3.1.2.2
   (13Z,16Z)-docosadienoyl-CoA + H2O => (13Z,16Z)-docosadienoic acid + CoA + H+  (cytosol)
   Genes: ENSCCRG00000000203 or ENSCCRG00000000265 or ENSCCRG00000024829 or ENSCCRG00000040945 or ENSCCRG00000046875

60. Palmitoyl Coenzyme A Hydrolase, EC 3.1.2.2
   10,13,16-docosatrienoyl-CoA + H2O => 10,13,16-docosatriynoic acid + CoA + H+  (cytosol)
   Genes: ENSCCRG00000000203 or ENSCCRG00000000265 or ENSCCRG00000024829 or ENSCCRG00000040945 or ENSCCRG00000046875

61. HMR_3009, EC 3.1.2.2
   H2O + propanoyl-CoA => CoA + H+ + propanoate  (peroxisome)
   Genes: ENSCCRG00000000203 or ENSCCRG00000000265 or ENSCCRG00000024829 or ENSCCRG00000040945 or ENSCCRG00000046875
   Evidence: PMID 11013297

62. Choloyl Coenzyme A Hydrolase, EC 3.1.2.27
   acetyl-CoA + H2O => acetate + CoA + H+  (peroxisome)
   Genes: ENSCCRG00000030318
   Evidence: PMID 10092594, 16756494

63. HMR_3476
   formyl-CoA + H2O => CoA + formate + H+  (peroxisome)
   Evidence: PMID 9166898

64. HMR_3477
   formyl-CoA + H2O => CoA + formate + H+  (cytosol)
   Evidence: PMID 9166898

Genes: ENSCCRG00000000203, ENSCCRG00000000265, ENSCCRG00000017567, acot9.2, ENSCCRG00000020323, ENSCCRG00000021069, ENSCCRG00000024829, ENSCCRG00000040945, ENSCCRG00000046875, ENSCCRG00000030318